aminopropanol phosphate biosynthesis II in Chlorella ohadii
Subsystem of Chlorella Ohadii GEM (fayazsoleymani/c_ohadii_GEM), a genome-scale metabolic model of Chlorella ohadii. It holds 3 reactions and 2 genes.
The model file names no subsystems; reactions are grouped by the subsystem or pathway that their identifiers have in BiGG, VMH, KEGG or MetaCyc, so a group may be only a fragment of its pathway.

- NAD+ [cytoplasm] + L-threonine [cytoplasm] + 7.26331e-06 prot_KAI7843213.1 [0] → L-2-amino-3-oxobutanoate [cytoplasm] + NADH [cytoplasm] + H+ [cytoplasm]. threonine dehydrogenase;L-threonine dehydrogenase (EC 1.1.1.103), encoded by KAI7843314.1.
- L-2-amino-3-oxobutanoate + H+ → CO2 + aminoacetone in the cytoplasm. L-2-amino-3-oxobutanoate decarboxylation (spontaneous), no gene assigned.
- aminoacetone [lysosomeVacuole] + NADH [lysosomeVacuole] + H+ [lysosomeVacuole] + 2.23352e-05 prot_KAI7846153.1 [0] → (R)-1-aminopropan-2-ol [lysosomeVacuole] + NAD+ [lysosomeVacuole]. D-aminopropanol dehydrogenase (EC 1.1.1.75), encoded by KAI7840595.1.